Pathway: beta-Lactam resistance - Enterobacter dykesii
KEGG pathway edy01501
Organism: Enterobacter dykesii (Prokaryotes > Bacteria > Enterobacteria > Enterobacter)
Derived from the reference map by orthology, which does not show that the pathway is active here.
Class: Human Diseases > Drug resistance: antimicrobial

Interactions and regulation (reference wiring, genes placed by orthology):
UDPMurNAc(oyl-L-Ala-D-gamma-Glu-L-Lys-D-Ala-D-Ala) inhibits ampR.
F0320_07085 [ompF] activates beta-Lactam antibiotics.
beta-Lactam antibiotics inhibits mrcA, mrdA, ftsI/F0320_03265 [ftsI] and the complex of acrB/F0320_05150 [acrB]/F0320_11860 [adeB] + acrA/F0320_05145 [acrA] + tolC/mdtQ/F0320_10320 [oprM].
beta-Lactam antibiotics indirectly activates ampG and oppA group (oppA, oppB, oppC, oppF, F0320_07305 [oppA], F0320_11690 [oppA], F0320_12235 [oppD]).
oppA group indirectly activates nagZ.
ampG indirectly activates nagZ.
nagZ indirectly inhibits ampR.
F0320_11210 [ompC]/F0320_14840 [ompC] activates beta-Lactam antibiotics.
F0320_11845 [adeS] indirectly activates F0320_11860 [adeB].
blaACT inhibits beta-Lactam antibiotics.
F0320_11850 [adeR] indirectly activates F0320_11860 [adeB].

Genes:
F0320_07085: porin [K09476]
F0320_11210: porin OmpC [K09475]
F0320_14840: porin OmpC [K09475]
ampG (F0320_04560): (GenBank) muropeptide MFS transporter AmpG [K08218]
nagZ (F0320_07990): (GenBank) beta-N-acetylhexosaminidase [K01207; EC 3.2.1.52]
ampR (F0320_01815): (GenBank) LysR family transcriptional regulator AmpR [K17850]
F0320_07305: ABC transporter substrate-binding protein [K15580]
F0320_11690: peptide ABC transporter substrate-binding protein [K15580]
oppA (F0320_12250): (GenBank) oligopeptide ABC transporter substrate-binding protein OppA [K15580]
oppB (F0320_12245): (GenBank) oligopeptide ABC transporter permease OppB [K15581]
oppC (F0320_12240): (GenBank) oligopeptide ABC transporter permease OppC [K15582]
F0320_12235: ABC transporter ATP-binding protein [K15583]
oppF (F0320_12230): (GenBank) murein tripeptide/oligopeptide ABC transporter ATP-binding protein OppF [K10823]
acrA (F0320_04780): (GenBank) multidrug efflux RND transporter periplasmic adaptor subunit AcrA [K03585]
F0320_05145: efflux RND transporter periplasmic adaptor subunit [K03585]
acrB (F0320_04775): (GenBank) multidrug efflux RND transporter permease subunit AcrB [K18138]
F0320_05150: efflux RND transporter permease subunit [K18138]
F0320_10320: efflux transporter outer membrane subunit [K18139]
mdtQ (F0320_14545): (GenBank) multidrug resistance outer membrane protein MdtQ [K18139]
F0320_11845: ATP-binding protein [K18143; EC 2.7.13.3]
F0320_11850: response regulator [K18144]
F0320_11860: multidrug efflux RND transporter permease subunit [K18146]
tolC (F0320_18285): (GenBank) outer membrane channel protein TolC [K12340]
mrcA (F0320_20000): (GenBank) peptidoglycan glycosyltransferase/peptidoglycan DD-transpeptidase MrcA [K05366; EC 2.4.99.28, 3.4.16.4]
mrdA (F0320_05590): (GenBank) peptidoglycan DD-transpeptidase MrdA [K05515; EC 3.4.16.4]
F0320_03265: peptidoglycan glycosyltransferase FtsI [K03587; EC 3.4.16.4]
ftsI (F0320_12945): (GenBank) peptidoglycan glycosyltransferase FtsI [K03587; EC 3.4.16.4]
blaACT (F0320_01810): (GenBank) ACT family cephalosporin-hydrolyzing class C beta-lactamase [K19215; EC 3.5.2.6]
